L-tyrosine biosynthesis in Anaerobacterium chartisolvens

Class: Amino-acid biosynthesis. Proteins placed by automatic annotation (unreviewed entries).

Sub-pathway: (4-hydroxyphenyl)pyruvate from prephenate (NAD(+) route)
Step 1 of 1: prephenate dehydrogenase (EC 1.3.1.12). Genes: DFR58_11873 (A0A369AW15)
  prephenate + NAD(+) = 3-(4-hydroxyphenyl)pyruvate + CO2 + NADH [RHEA:13869]
